Lipoate biosynthesis in Georhizobium profundi WS11

Genome GCF_003952725.1 (Alphaproteobacteria); 2 of 3 orthologous groups present.

- LipA, Lipoate synthase (COG0320; EC 2.8.1.8): D5400_RS13185 (WP_126010430.1, 322 aa)
  [[Fe-S] cluster scaffold protein carrying a second [4Fe-4S](2+) cluster] + N(6)-octanoyl-L-lysyl-[protein] + 2 oxidized [2Fe-2S]-[ferredoxin] + 2 S-adenosyl-L-methionine + 4 H(+) = [[Fe-S] cluster scaffold protein] + N(6)-[(R)-dihydrolipoyl]-L-lysyl-[protein] + 4 Fe(3+) + 2 hydrogen sulfide + 2 5'-deoxyadenosine + 2 L-methionine + 2 reduced [2Fe-2S]-[ferredoxin]
- LipB, Lipoate-protein ligase B (COG0321; EC 2.3.1.181): D5400_RS12345 (WP_205665463.1, 249 aa)
  octanoyl-[ACP] + L-lysyl-[protein] = N(6)-octanoyl-L-lysyl-[protein] + holo-[ACP] + H(+)
Not found in this genome: LplA (COG0095)
